Pathway: Glycolysis / Gluconeogenesis - Tetrahymena thermophila
KEGG pathway tet00010
Organism: Tetrahymena thermophila (Eukaryotes > Protists > Alveolates > Ciliates)
Projected from a reference pathway through KEGG orthologs, so not all of it need apply to this organism.
Class: Metabolism > Carbohydrate metabolism

[Glycolysis (Embden-Meyerhof pathway), glucose => pyruvate (module M00001, complete in this genome)]
(1) alpha-D-Glucose => alpha-D-Glucose 6-phosphate. ATP + alpha-D-Glucose <=> ADP + alpha-D-Glucose 6-phosphate (R01786, EC 2.7.1.2). Catalysed by glucokinase: TTHERM_00388400. Alternatively: alpha-D-Glucose + ADP <=> alpha-D-Glucose 6-phosphate + AMP (R09085, EC 2.7.1.147). Catalysed by ADP-dependent glucokinase: TTHERM_00058840.
(2) alpha-D-Glucose 6-phosphate <=> D-Fructose 6-phosphate (R13199, EC 5.3.1.9). Catalysed by glucose-6-phosphate isomerase: TTHERM_01108700.
(3) D-Fructose 6-phosphate => D-Fructose 1,6-bisphosphate. ATP + D-Fructose 6-phosphate <=> ADP + D-Fructose 1,6-bisphosphate (R00756, EC 2.7.1.11). Catalysed by 6-phosphofructokinase 1: TTHERM_00170320, TTHERM_00338460, TTHERM_00338470.
(4) D-Fructose 1,6-bisphosphate <=> Glycerone phosphate + D-Glyceraldehyde 3-phosphate (R01068, EC 4.1.2.13). Catalysed by fructose-bisphosphate aldolase, class I: TTHERM_00487090.
(5) Glycerone phosphate <=> D-Glyceraldehyde 3-phosphate. D-Glyceraldehyde 3-phosphate <=> Glycerone phosphate (R01015, EC 5.3.1.1). Catalysed by triosephosphate isomerase (TIM): TTHERM_00185230.
(6) D-Glyceraldehyde 3-phosphate <=> 3-Phospho-D-glyceroyl phosphate. D-Glyceraldehyde 3-phosphate + Orthophosphate + NAD+ <=> 3-Phospho-D-glyceroyl phosphate + NADH + H+ (R01061, EC 1.2.1.12). Catalysed by glyceraldehyde 3-phosphate dehydrogenase (phosphorylating): TTHERM_00551160, TTHERM_00554190.
(7) 3-Phospho-D-glyceroyl phosphate <=> 3-Phospho-D-glycerate. ATP + 3-Phospho-D-glycerate <=> ADP + 3-Phospho-D-glyceroyl phosphate (R01512, EC 2.7.2.3). Catalysed by phosphoglycerate kinase: TTHERM_00929450.
(8) 3-Phospho-D-glycerate <=> 2-Phospho-D-glycerate. 2-Phospho-D-glycerate <=> 3-Phospho-D-glycerate (R01518, EC 5.4.2.11). Catalysed by 2,3-bisphosphoglycerate-dependent phosphoglycerate mutase: TTHERM_00571980, TTHERM_00641240.
(9) 2-Phospho-D-glycerate <=> Phosphoenolpyruvate. 2-Phospho-D-glycerate <=> Phosphoenolpyruvate + H2O (R00658, EC 4.2.1.11). Catalysed by enolase 1/2/3: TTHERM_00046480, TTHERM_000474969, TTHERM_00486480.
(10) Phosphoenolpyruvate => Pyruvate. ATP + Pyruvate <=> ADP + Phosphoenolpyruvate (R00200, EC 2.7.1.40). Catalysed by pyruvate kinase: TTHERM_00118600, TTHERM_00145990, TTHERM_01016110, TTHERM_01205300.

[Gluconeogenesis, oxaloacetate => fructose-6P (module M00003, complete in this genome)]
(1) Oxaloacetate => Phosphoenolpyruvate. ATP + Oxaloacetate <=> ADP + Phosphoenolpyruvate + CO2 (R00341, EC 4.1.1.49). Catalysed by phosphoenolpyruvate carboxykinase (ATP): TTHERM_00420030.
(2) Phosphoenolpyruvate <=> 2-Phospho-D-glycerate. Reaction R00658 (TTHERM_00046480, TTHERM_000474969, TTHERM_00486480), as in step 9 of module M00001.
(3) 2-Phospho-D-glycerate <=> 3-Phospho-D-glycerate. Reaction R01518 (TTHERM_00571980, TTHERM_00641240), as in step 8 of module M00001.
(4) 3-Phospho-D-glycerate <=> 3-Phospho-D-glyceroyl phosphate. Reaction R01512 (TTHERM_00929450), as in step 7 of module M00001.
(5) 3-Phospho-D-glyceroyl phosphate <=> D-Glyceraldehyde 3-phosphate. Reaction R01061 (TTHERM_00551160, TTHERM_00554190), as in step 6 of module M00001.
(6) D-Glyceraldehyde 3-phosphate <=> Glycerone phosphate. Reaction R01015 (TTHERM_00185230), as in step 5 of module M00001.
(7) Glycerone phosphate + D-Glyceraldehyde 3-phosphate <=> D-Fructose 1,6-bisphosphate. Reaction R01068 (TTHERM_00487090), as in step 4 of module M00001.
(8) D-Fructose 1,6-bisphosphate => D-Fructose 6-phosphate. D-Fructose 1,6-bisphosphate + H2O <=> D-Fructose 6-phosphate + Orthophosphate (R00762, EC 3.1.3.11). Catalysed by fructose-1,6-bisphosphatase I: TTHERM_00058590, TTHERM_01035580.

[Pyruvate oxidation, pyruvate => acetyl-CoA (module M00307, complete in this genome)]
(1) Pyruvate + Thiamin diphosphate => 2-(alpha-Hydroxyethyl)thiamine diphosphate. Pyruvate + Thiamin diphosphate <=> 2-(alpha-Hydroxyethyl)thiamine diphosphate + CO2 (R00014, EC 1.2.4.1). Catalysed by pyruvate dehydrogenase E1 component subunit alpha: TTHERM_00193230; pyruvate dehydrogenase E1 component subunit beta: TTHERM_000784559, TTHERM_00979780.
(2) 2-(alpha-Hydroxyethyl)thiamine diphosphate + Enzyme N6-(lipoyl)lysine <=> [Dihydrolipoyllysine-residue acetyltransferase] S-acetyldihydrolipoyllysine + Thiamin diphosphate (R03270, EC 1.2.4.1). Catalysed by pyruvate dehydrogenase E1 component subunit alpha: TTHERM_00193230; pyruvate dehydrogenase E1 component subunit beta: TTHERM_000784559, TTHERM_00979780.
(3) [Dihydrolipoyllysine-residue acetyltransferase] S-acetyldihydrolipoyllysine <=> Acetyl-CoA + Enzyme N6-(dihydrolipoyl)lysine. Acetyl-CoA + Enzyme N6-(dihydrolipoyl)lysine <=> CoA + [Dihydrolipoyllysine-residue acetyltransferase] S-acetyldihydrolipoyllysine (R02569, EC 2.3.1.12). Catalysed by pyruvate dehydrogenase E2 component (dihydrolipoyllysine-residue acetyltransferase): TTHERM_00530750.
- Alternative to steps 1-3: Pyruvate => Acetyl-CoA. Pyruvate + CoA + NAD+ <=> Acetyl-CoA + CO2 + NADH + H+ (R00209, EC 1.2.1.104). Catalysed by pyruvate dehydrogenase E1 component subunit alpha: TTHERM_00193230; pyruvate dehydrogenase E1 component subunit beta: TTHERM_000784559, TTHERM_00979780; dihydrolipoyl dehydrogenase: TTHERM_00043870; pyruvate dehydrogenase E2 component (dihydrolipoyllysine-residue acetyltransferase): TTHERM_00530750.
(4) Enzyme N6-(dihydrolipoyl)lysine <=> Enzyme N6-(lipoyl)lysine. Enzyme N6-(dihydrolipoyl)lysine + NAD+ <=> Enzyme N6-(lipoyl)lysine + NADH + H+ (R07618, EC 1.8.1.4). Catalysed by dihydrolipoyl dehydrogenase: TTHERM_00043870.

[Further reactions]
- alpha-D-Glucose <=> beta-D-Glucose (R01602, EC 5.1.3.3). Catalysed by aldose 1-epimerase: TTHERM_00566660.
- beta-D-Glucose => beta-D-Glucose 6-phosphate. ATP + beta-D-Glucose <=> ADP + beta-D-Glucose 6-phosphate (R01600, EC 2.7.1.2). Catalysed by glucokinase: TTHERM_00388400.
- beta-D-Glucose <=> beta-D-Glucose 6-phosphate. beta-D-Glucose + ADP <=> beta-D-Glucose 6-phosphate + AMP (R09086, EC 2.7.1.147). Catalysed by ADP-dependent glucokinase: TTHERM_00058840.
- alpha-D-Glucose 6-phosphate <=> beta-D-Glucose 6-phosphate (R02739, EC 5.3.1.9). Catalysed by glucose-6-phosphate isomerase: TTHERM_01108700.
- alpha-D-Glucose 6-phosphate <=> beta-D-Fructose 6-phosphate (R02740, EC 5.3.1.9). Catalysed by glucose-6-phosphate isomerase: TTHERM_01108700.
- Acetaldehyde <=> Acetate. Acetaldehyde + NAD+ + H2O <=> Acetate + NADH + H+ (R00710, EC 1.2.1.3). Catalysed by aldehyde dehydrogenase (NAD+): TTHERM_00405530, TTHERM_00530250, TTHERM_00729250; aldehyde dehydrogenase family 7 member A1: TTHERM_00678220.
- Ethanol <=> Acetaldehyde. Ethanol + NADP+ <=> Acetaldehyde + NADPH + H+ (R00746, EC 1.1.1.2). Catalysed by alcohol dehydrogenase (NADP+): TTHERM_00476470.
- D-Glucose 1-phosphate <=> alpha-D-Glucose 6-phosphate (R00959, EC 5.4.2.2). Catalysed by phosphoglucomutase: TTHERM_00577080.

[Modules complete in this genome]
- Glycolysis, core module involving three-carbon compounds (M00002)
- Gluconeogenesis, oxaloacetate => fructose-6P (M00003)
- Glycolysis (Embden-Meyerhof pathway), glucose => pyruvate (M00001)
- Pyruvate oxidation, pyruvate => acetyl-CoA (M00307)
